Target: Mmp21
Organism: Mus musculus (translated from human by orthology)
Evidence: text mining, prediction, high-throughput screens or automatic expansion of pathway diagrams; not curated as such by hand
Identifier: Q8K3F2
Protein name: Matrix metalloproteinase-21

Text-mined or predicted regulation:
Transcription factors without a cited paper, each regulates transcription of Mmp21: Ctcf [PAZAR, DoRothEA confidence D]; Pax1 [RegNetwork, TRED, DoRothEA confidence D]